Cysteine and methionine metabolism in Pongo abelii
Subsystem of 9601 (GEMsforTrophicLevels), a genome-scale metabolic model of Pongo abelii. It holds 47 reactions and 50 genes.

- H2O + SAH → adenosine + homocysteine in the cytosol. HMR_3877 (EC 3.3.1.1), encoded by AHCYL1 or AHCY or AHCYL2. PMID 8093102.
- homocysteine + serine → H2O + L-cystathionine in the cytosol. HMR_3879 (EC 4.2.1.22), encoded by CBS. PMID 681363.
- H2O + L-cystathionine → 2-oxobutyrate + cysteine + H+ + NH3 in the cytosol. HMR_3881 (EC 4.4.1.1), encoded by CTH. PMID 10212249, 629532.
- AKG + cysteine ⇌ glutamate + mercaptopyruvate in the cytosol. HMR_3912 (EC 2.6.1.1, 2.6.1.3), encoded by GOT1 or GOT2. PMID 7426616, 7719646.
- 4-methylthio-2-oxobutanoic acid + glutamate → AKG + methionine in the cytosol. HMR_5391 (EC 2.6.1.5), encoded by TAT.
- 3-sulfopyruvate + glutamate ⇌ AKG + L-cysteate in the cytosol. HMR_8066 (EC 2.6.1.1, 2.6.1.3), encoded by GOT1 or GOT2.
- ATP + H2O + methionine → Pi + PPi + SAM in the cytosol. HMR_3875 (EC 2.5.1.6), encoded by MAT1A or MAT2A or MAT2B. PMID 7213623.
- H2O + N-acetylmethionine ⇌ acetate + methionine in the cytosol. HMR_3919 (EC 3.5.1.14), encoded by ACY1. PMID 9518469.
- H2O + methionine + O2 → 4-methylthio-2-oxobutanoic acid + H+ + H2O2 + NH3 in the cytosol. HMR_5390 (EC 1.4.3.2), encoded by IL4I1.
- methionine + pyruvate ⇌ alanine + 4-Methyl-Thio-Oxo-Butyrate in the cytosol. Methionine Transaminase (EC 3.1.1.3), no gene assigned. PMID 1770796, 3689352, 7848263, 619045.
- H+ + 4-Methyl-Thio-Oxo-Butyrate → CO2 + 3-Methyl-Thio-Propionate in the cytosol. Methionine Decarboxylase (EC 3.1.1.3), no gene assigned. PMID 100496, 619045.
- H+ + mercaptopyruvate + sulfite → H2S2O3 + pyruvate in the cytosol. HMR_3928 (EC 2.8.1.2), encoded by TST or MPST. PMID 1953758, 851908.
- cysteine + H2O ⇌ H+ + H2S + NH4+ + pyruvate in the cytosol. L-Cysteine L-Homocysteine-Lyase (Deaminating) (EC 4.4.1.1), encoded by CTH. PMID 10212249, 629532.
- H+ + H2S + serine → cysteine + H2O in the cytosol. HMR_4323 (EC 4.2.1.22), encoded by CBS. PMID 681363.
- cystine + H+ + NADPH ⇌ 2 cysteine + NADP+ in the cytosol. HMR_3995 (EC 1.8.1.9), encoded by TXNRD1 or TXNRD2 or TXNRD3 or ATG9B. PMID 18042542.
- cystine + H+ + NADH ⇌ 2 cysteine + NAD+ in the cytosol. L-Cysteine:NAD+ Oxidoreductase; (EC 1.8.1.6), no gene assigned.
- cysteine + H2O → 2 H+ + H2S + NH3 + pyruvate in the cytosol. HMR_4302 (EC 4.4.1.1, 4.4.1.8), encoded by CTH. PMID 10212249, 629532.
- cystine + 2 GSH ⇌ 2 cysteine + GSSG in the cytosol. HMR_8682, no gene assigned.
- 3-mercaptolactate + cysteine + NAD+ → 3-mercaptolactate-cysteine-disulfide + H+ + NADH in the cytosol. HMR_8685, no gene assigned.
- cysteine + H+ + sulfite ⇌ S-Sulfo-L-Cysteine in the cytosol. Formation of Sulfocysteine, no gene assigned. PMID 2621485.
- 2 GSH + L-Homocystine ⇌ GSSG + 2 homocysteine in the cytosol. Formation of Homocystine, no gene assigned. PMID 6808450, 24302617.
- 5-methyl-THF + homocysteine → H+ + methionine + THF in the cytosol. HMR_3917 (EC 2.1.1.13), encoded by MTR. PMID 7961628, 9013615.
- H2O + homocysteine-thiolactone ⇌ H+ + homocysteine in the cytosol. HMR_3920 (EC 3.1.1.2), encoded by PON2 or PON3 or PON1. PMID 12234471, 11226414.
- mercaptopyruvate + sulfite → pyruvate + thiosulfate in the cytosol. 3-Mercaptopyruvate:Cyanide Sulfurtransferase (EC 2.8.1.2), encoded by TST or MPST.
- hydrogen-cyanide + mercaptopyruvate → H+ + pyruvate + thiocyanate in the cytosol. HMR_6518 (EC 2.8.1.2), encoded by TST or MPST.
- H+ + H2O2 + thiocyanate ⇌ H2O + hypothiocyanite in the cytosol. HMR_6523 (EC 1.11.1.7, 1.2.4.4, 1.8.1.4), encoded by LPO or EPX or BCKDHA or PXDN or LOC100447051 or BCKDHB or DLD or PXDNL.
- 3-mercaptolactate + NAD+ ⇌ H+ + mercaptopyruvate + NADH in the cytosol. HMR_6519 (EC 1.1.1.27), encoded by UEVLD or LDHAL6A or LDHC or LDHB or LDHAL6B.
- CoA + H+ + N-acetyl-L-cystathionine ⇌ acetyl-CoA + L-cystathionine in the mitochondria. HMR_3922 (EC 2.3.1.1), encoded by NAGS. PMID 7126172.
- CoA + H+ + N-acetylmethionine ⇌ acetyl-CoA + methionine in the mitochondria. HMR_5418 (EC 2.3.1.1), encoded by NAGS. PMID 12594532, 12459178.
- CoA + H+ + N-acetyl-L-cysteine ⇌ acetyl-CoA + cysteine in the mitochondria. HMR_5419 (EC 2.3.1.1), encoded by NAGS. PMID 8898873, 7126172.
- AKG + cysteine ⇌ glutamate + mercaptopyruvate in the mitochondria. HMR_8684 (EC 2.6.1.1), encoded by GOT2.
- 3-sulfopyruvate + glutamate ⇌ AKG + L-cysteate in the mitochondria. HMR_8067 (EC 2.6.1.1, 2.6.1.3), encoded by GOT2.
- DNA + SAM → DNA-5-methylcytosine + H+ + SAH in the cytosol. HMR_4072 (EC 2.1.1.37), encoded by (DNMT1 and DNMT3B) or TRDMT1 or DNMT3A.
- PAPS + thioredoxin → 2 H+ + oxidized thioredoxin + PAP + sulfite in the cytosol. HMR_5381, encoded by ENSPPYG00000007236.
- methylthioribose-1p → S-methyl-5-thio-D-ribulose-1-phosphate in the cytosol. HMR_5385 (EC 5.3.1.23), encoded by MRI1.
- S-methyl-5-thio-D-ribulose-1-phosphate → 2,3-diketo-5-methylthiopentyl-1-phosphate + H2O in the cytosol. HMR_5386 (EC 4.2.1.109), encoded by APIP.
- 2,3-diketo-5-methylthiopentyl-1-phosphate + H2O → 1,2-dihydroxy-5-(methylthio)pent-1-en-3-one + Pi in the cytosol. Acireductone Synthase (EC 3.1.3.77), encoded by ENOPH1. PMID 21749716.
- 1,2-dihydroxy-5-(methylthio)pent-1-en-3-one + O2 → 3-(methylthio)propionic acid + CO + formate + 2 H+ in the cytosol. HMR_5388 (EC 1.13.11.53), encoded by ADI1.
- 1,2-dihydroxy-5-(methylthio)pent-1-en-3-one + O2 → 4-methylthio-2-oxobutanoic acid + formate + 2 H+ in the cytosol. Acireductone Dixoygenase 1 (EC 1.13.11.54), encoded by ADI1. PMID 21749716.
- hydrogen-cyanide + thiosulfate ⇌ H+ + sulfite + thiocyanate in the mitochondria. HMR_6520 (EC 2.8.1.1), encoded by TST or MPST. PMID 1953758, 9070219.
- H2O + O2 + sulfite → H2O2 + sulfate in the mitochondria. HMR_4189 (EC 1.8.3.1), encoded by SUOX. PMID 12763039, 16475804, 17459792.
- dehydroalanine + NADPH + PAPS → L-cysteate + NADP+ + PAP in the cytosol. HMR_8062, encoded by ENSPPYG00000007236.
- (S)-3-sulfolactate + NAD+ ⇌ 3-sulfopyruvate + H+ + NADH in the cytosol. HMR_8068 (EC 1.1.1.37), encoded by MDH1 or MDH1B.
- (S)-3-sulfolactate + NAD+ ⇌ 3-sulfopyruvate + H+ + NADH in the mitochondria. HMR_8069 (EC 1.1.1.37), encoded by MDH2.
- DNA + SAM → DNA-5-methylcytosine + H+ + SAH in the nucleus. HMR_8641 (EC 2.1.1.37), encoded by (DNMT1 and DNMT3B) or TRDMT1 or DNMT3A.
- cystine + H2O → H+ + NH3 + pyruvate + thiocysteine in the cytosol. HMR_8683, encoded by CTH.
- O2 + 2 hypotaurine → 2 taurine in the extracellular. Hypotaurine Oxidase, Extracellular, no gene assigned.